A KEGG organism pathway
Organism: Formicincola oecophyllae (Prokaryotes > Bacteria > Alphaproteobacteria > Formicincola)
Genes are placed on KEGG's reference pathway by orthology. The organism may not use every step.

[Interactions and regulation (reference wiring, genes placed by orthology)]
E3E12_03700 [iscS]/E3E12_03705 [iscS] activates E3E12_01375 [tusA]/E3E12_04700 [tusA].
E3E12_03700 [iscS]/E3E12_03705 [iscS] activates E3E12_08425 [moeB]/E3E12_05230 [moeZR].

[Genes]
E3E12_03700: cysteine desulfurase [K04487; EC 2.8.1.7]
E3E12_03705: aminotransferase class V-fold PLP-dependent enzyme [K04487; EC 2.8.1.7]
E3E12_01375: sulfurtransferase TusA family protein [K04085; EC 2.8.1.-]
E3E12_04700: sulfurtransferase TusA family protein [K04085; EC 2.8.1.-]
mnmA (E3E12_03690): tRNA 2-thiouridine(34) synthase MnmA [K00566; EC 2.8.1.13]
E3E12_05095: molybdenum cofactor biosynthesis protein MoaE [K03635; EC 2.8.1.12]
moaA (E3E12_05080): GTP 3',8-cyclase MoaA [K03639; EC 4.1.99.22]
E3E12_08425: HesA/MoeB/ThiF family protein [K21029; EC 2.7.7.80]
E3E12_05230: HesA/MoeB/ThiF family protein [K21147; EC 2.7.7.80, 2.7.7.-, 2.8.1.11, 2.8.1.-]
moaC (E3E12_05085): cyclic pyranopterin monophosphate synthase MoaC [K03637; EC 4.6.1.17]
thiS (E3E12_05215): sulfur carrier protein ThiS [K03154]

The pathway described above: Sulfur relay system - Formicincola oecophyllae
KEGG pathway swf04122
Class: Genetic Information Processing > Folding, sorting and degradation

Ubiquitin and ubiquitin-like proteins (Ubls) are signalling messengers that control many cellular functions, such as cell proliferation, apoptosis, and DNA repair. It is suggested that Ub-protein modification evolved from prokaryotic sulfurtransfer systems. Molybdenum cofactor (Moco) and thiamin are sulfur-containing cofactors whose biosynthesis includes a key sulfur transfer step that uses unique sulfur carrier proteins, MoaD and ThiS. Ubiquitin, MoaD, and ThiS are all structurally related proteins whose C-termini are activated through adenylation by homologous E1-like enzymes. s2T biosynthesis may share similar chemistry with Moco and thiamin synthesis. In Saccharomyces cerevisiae, Urm1 and Uba4 function as part of a ubl protein conjugation system, though they have sequence homology to bacterial sulfur-transfer enzymes and the ability to function in sulfur transfer.
